MapMan bin: RNA biosynthesis > transcriptional regulation > NF-Y transcription factor complex > component NF-YB
Species: Utricularia gibba
Database: MapMan bin assignment (PLAZA 5.0)
Identifier: 15.5.49.2
Parent bin: RNA biosynthesis > transcriptional regulation > NF-Y transcription factor complex

Genes assigned to this bin (8):
unitig_26.g10041, unitig_62.g23300, unitig_62.g23325, unitig_746.g26758, unitig_85.g27349, unitig_85.g27358, unitig_899.g14675, unitig_899.g15223
